# RNA biosynthesis > RNA polymerase II-dependent transcription > transcription co-activation > MEDIATOR complex > head module > component MED20

Organism: Durio zibethinus
Source: MapMan bin assignment (PLAZA 5.0)

Genes assigned to this bin (1):
- Duzib168G1760

Identifier: 15.3.4.4.1.7
Parent bin: RNA biosynthesis > RNA polymerase II-dependent transcription > transcription co-activation > MEDIATOR complex > head module
